Organism: Avicennia marina
Source: MapMan bin assignment (PLAZA 5.0)

Genes assigned to this bin (1):
- MSTRG.10419

MapMan bin: Protein biosynthesis > organelle machinery > mitochondrial ribosome > large ribosomal subunit proteome > component mtRPL22
Identifier: 17.7.1.1.21
Parent bin: Protein biosynthesis > organelle machinery > mitochondrial ribosome > large ribosomal subunit proteome
